EMBL GEMs Tropicibacter naphthalenivorans DSM 19561: Glycerophospholipid metabolism
Organism: Tropicibacter naphthalenivorans DSM 19561
117 reactions and 14 genes.
The model file names no subsystems; reactions are grouped by the subsystem or pathway that their identifiers have in BiGG, VMH, KEGG or MetaCyc, so a group may be only a fragment of its pathway.

reaction | equation | compartment | EC | gene rule | PMID
Acyl-(acyl carrier protein):phosphate acyltransferase (C12:0) | Dodecanoyl-ACP (n-C12:0ACP) + H+ + Phosphate => Acyl carrier protein + Dodecanoly-phosphate (n-C12:0) | cytosol | - | WP_058246877.1 or (WP_058246877.1 and WP_058248321.1) | -
Acyl-phosphate:glycerol-3-phosphate acyltransferase (C12:0) | Dodecanoly-phosphate (n-C12:0) + Glycerol 3-phosphate => 1-dodecanoyl-sn-glycerol 3-phosphate + H+ + Phosphate | cytosol | - | WP_058245810.1 | -
1-tetradecanoyl-sn-glycerol 3-phosphate O-acyltransferase (n-C12:0) | 1-dodecanoyl-sn-glycerol 3-phosphate + Dodecanoyl-ACP (n-C12:0ACP) => Acyl carrier protein + 1,2-didodecanoyl-sn-glycerol 3-phosphate | cytosol | 2.3.1.51 | - | -
CDP-diacylglycerol synthetase (n-C12:0) | CTP + H+ + 1,2-didodecanoyl-sn-glycerol 3-phosphate => CDP-1,2-didodecanoylglycerol + Diphosphate | cytosol | 2.7.7.41 | WP_058246848.1 | -
Phosphatidylglycerol synthase (n-C12:0) | CDP-1,2-didodecanoylglycerol + Glycerol 3-phosphate => CMP + H+ + Phosphatidylglycerophosphate (didodecanoyl, n-C12:0) | cytosol | 2.7.8.5 | WP_058247464.1 | -
Phosphatidylglycerol phosphate phosphatase (n-C14:0) | H2O + Phosphatidylglycerophosphate (didodecanoyl, n-C12:0) => Phosphatidylglycerol (didodecanoyl, n-C12:0) + Phosphate | cytosol | 3.1.3.27 | WP_058246727.1 | -
Phosphatidylserine syntase (n-C12:0) | CDP-1,2-didodecanoylglycerol + L-Serine => CMP + H+ + Phosphatidylserine (didodecanoyl, n-C12:0) | cytosol | 2.7.8.8 | WP_058245733.1 | -
Phosphatidylserine decarboxylase (n-C12:0) | H+ + Phosphatidylserine (didodecanoyl, n-C12:0) => CO2 + Phosphatidylethanolamine (didodecanoyl, n-C12:0) | cytosol | 4.1.1.65 | - | -
Acyl-(acyl carrier protein):phosphate acyltransferase (C14:0) | H+ + Myristoyl-ACP (n-C14:0ACP) + Phosphate => Acyl carrier protein + Tetradecanoyl-phosphate (n-C14:0) | cytosol | - | WP_058246877.1 or (WP_058246877.1 and WP_058248321.1) | -
Acyl-phosphate:glycerol-3-phosphate acyltransferase (C14:0) | Glycerol 3-phosphate + Tetradecanoyl-phosphate (n-C14:0) => 1-tetradecanoyl-sn-glycerol 3-phosphate + H+ + Phosphate | cytosol | - | WP_058245810.1 | -
1-tetradecanoyl-sn-glycerol 3-phosphate O-acyltransferase (n-C14:0) | 1-tetradecanoyl-sn-glycerol 3-phosphate + Myristoyl-ACP (n-C14:0ACP) => Acyl carrier protein + 1,2-ditetradecanoyl-sn-glycerol 3-phosphate | cytosol | 2.3.1.51 | - | -
CDP-diacylglycerol synthetase (n-C14:0) | CTP + H+ + 1,2-ditetradecanoyl-sn-glycerol 3-phosphate => CDP-1,2-ditetradecanoylglycerol + Diphosphate | cytosol | 2.7.7.41 | WP_058246848.1 | -
Phosphatidylglycerol synthase (n-C14:0) | CDP-1,2-ditetradecanoylglycerol + Glycerol 3-phosphate => CMP + H+ + Phosphatidylglycerophosphate (ditetradecanoyl, n-C14:0) | cytosol | - | WP_058247464.1 | -
Phosphatidylglycerol phosphate phosphatase (n-C14:0) | H2O + Phosphatidylglycerophosphate (ditetradecanoyl, n-C14:0) => Phosphatidylglycerol (ditetradecanoyl, n-C14:0) + Phosphate | cytosol | - | - | -
Phosphatidylserine syntase (n-C14:0) | CDP-1,2-ditetradecanoylglycerol + L-Serine => CMP + H+ + Phosphatidylserine (ditetradecanoyl, n-C14:0) | cytosol | - | WP_058245733.1 | -
Phosphatidylserine decarboxylase (n-C14:0) | H+ + Phosphatidylserine (ditetradecanoyl, n-C14:0) => CO2 + Phosphatidylethanolamine (ditetradecanoyl, n-C14:0) | cytosol | - | - | -
Acyl-(acyl carrier protein):phosphate acyltransferase (C14:1) | H+ + Phosphate + Cis-tetradec-7-enoyl-[acyl-carrier protein] (n-C14:1) => Acyl carrier protein + Tetradecanoyl-phosphate (n-C14:1) | cytosol | - | WP_058246877.1 or (WP_058246877.1 and WP_058248321.1) | -
Acyl-phosphate:glycerol-3-phosphate acyltransferase (C14:1) | Glycerol 3-phosphate + Tetradecanoyl-phosphate (n-C14:1) => 1-tetradec-7-enoyl-sn-glycerol 3-phosphate + H+ + Phosphate | cytosol | - | WP_058245810.1 | -
1-tetradec-7-enoyl-sn-glycerol 3-phosphate O-acyltransferase (n-C14:1) | 1-tetradec-7-enoyl-sn-glycerol 3-phosphate + Cis-tetradec-7-enoyl-[acyl-carrier protein] (n-C14:1) => Acyl carrier protein + 1,2-ditetradec-7-enoyl-sn-glycerol 3-phosphate | cytosol | 2.3.1.51 | - | -
CDP-diacylglycerol synthetase (n-C14:1) | CTP + H+ + 1,2-ditetradec-7-enoyl-sn-glycerol 3-phosphate => CDP-1,2-ditetradec-7-enoylglycerol + Diphosphate | cytosol | 2.7.7.41 | WP_058246848.1 | -
Phosphatidylglycerol synthase (n-C14:1) | CDP-1,2-ditetradec-7-enoylglycerol + Glycerol 3-phosphate => CMP + H+ + Phosphatidylglycerophosphate (ditetradec-7-enoyl, n-C14:1) | cytosol | - | WP_058247464.1 | -
Phosphatidylglycerol phosphate phosphatase (n-C14:1) | H2O + Phosphatidylglycerophosphate (ditetradec-7-enoyl, n-C14:1) => Phosphatidylglycerol (ditetradec-7-enoyl, n-C14:1) + Phosphate | cytosol | - | - | -
Phosphatidylserine syntase (n-C14:1) | CDP-1,2-ditetradec-7-enoylglycerol + L-Serine => CMP + H+ + Phosphatidylserine (ditetradec-7-enoyl, n-C14:1) | cytosol | - | WP_058245733.1 | -
Phosphatidylserine decarboxylase (n-C14:1) | H+ + Phosphatidylserine (ditetradec-7-enoyl, n-C14:1) => CO2 + Phosphatidylethanolamine (ditetradec-7-enoyl, n-C14:1) | cytosol | - | - | -
Acyl-(acyl carrier protein):phosphate acyltransferase (C16:0) | H+ + Palmitoyl-ACP (n-C16:0ACP) + Phosphate => Acyl carrier protein + Hexadecanoyl-phosphate (n-C16:0) | cytosol | - | WP_058246877.1 or (WP_058246877.1 and WP_058248321.1) | -
Acyl-phosphate:glycerol-3-phosphate acyltransferase (C16:0) | Glycerol 3-phosphate + Hexadecanoyl-phosphate (n-C16:0) => 1-hexadecanoyl-sn-glycerol 3-phosphate + H+ + Phosphate | cytosol | - | WP_058245810.1 | -
1-hexadecanoyl-sn-glycerol 3-phosphate O-acyltransferase (n-C16:0) | 1-hexadecanoyl-sn-glycerol 3-phosphate + Palmitoyl-ACP (n-C16:0ACP) => Acyl carrier protein + 1,2-dihexadecanoyl-sn-glycerol 3-phosphate | cytosol | 2.3.1.51 | WP_058247836.1 | -
CDP-diacylglycerol synthetase (n-C16:0) | CTP + H+ + 1,2-dihexadecanoyl-sn-glycerol 3-phosphate => CDP-1,2-dihexadecanoylglycerol + Diphosphate | cytosol | 2.7.7.41 | WP_058246848.1 | -
Phosphatidylglycerol synthase (n-C16:0) | CDP-1,2-dihexadecanoylglycerol + Glycerol 3-phosphate => CMP + H+ + Phosphatidylglycerophosphate (dihexadecanoyl, n-C16:0) | cytosol | 2.7.8.5 | WP_058247464.1 | -
Phosphatidylglycerol phosphate phosphatase (n-C16:0) | H2O + Phosphatidylglycerophosphate (dihexadecanoyl, n-C16:0) => Phosphatidylglycerol (dihexadecanoyl, n-C16:0) + Phosphate | cytosol | 3.1.3.27 | WP_058246727.1 | -
Phosphatidylserine syntase (n-C16:0) | CDP-1,2-dihexadecanoylglycerol + L-Serine => CMP + H+ + Phosphatidylserine (dihexadecanoyl, n-C16:0) | cytosol | 2.7.8.8 | WP_058245733.1 | -
Phosphatidylserine decarboxylase (n-C16:0) | H+ + Phosphatidylserine (dihexadecanoyl, n-C16:0) => CO2 + Phosphatidylethanolamine (dihexadecanoyl, n-C16:0) | cytosol | 4.1.1.65 | - | -
Acyl-(acyl carrier protein):phosphate acyltransferase (C16:1) | H+ + Cis-hexadec-9-enoyl-[acyl-carrier protein] (n-C16:1) + Phosphate => Acyl carrier protein + Hexadecanoyl-phosphate (n-C16:1) | cytosol | - | WP_058246877.1 or (WP_058246877.1 and WP_058248321.1) | -
Acyl-phosphate:glycerol-3-phosphate acyltransferase (C16:1) | Glycerol 3-phosphate + Hexadecanoyl-phosphate (n-C16:1) => 1-hexadec-9-enoyl-sn-glycerol 3-phosphate + H+ + Phosphate | cytosol | - | WP_058245810.1 | -
1-hexadec-7-enoyl-sn-glycerol 3-phosphate O-acyltransferase (n-C16:1) | 1-hexadec-9-enoyl-sn-glycerol 3-phosphate + Cis-hexadec-9-enoyl-[acyl-carrier protein] (n-C16:1) => Acyl carrier protein + 1,2-dihexadec-9-enoyl-sn-glycerol 3-phosphate | cytosol | 2.3.1.51 | - | -
CDP-diacylglycerol synthetase (n-C16:1) | CTP + H+ + 1,2-dihexadec-9-enoyl-sn-glycerol 3-phosphate => CDP-1,2-dihexadec-9-enoylglycerol + Diphosphate | cytosol | 2.7.7.41 | WP_058246848.1 | -
Phosphatidylglycerol synthase (n-C16:1) | CDP-1,2-dihexadec-9-enoylglycerol + Glycerol 3-phosphate => CMP + H+ + Phosphatidylglycerophosphate (dihexadec-9-enoyl, n-C16:1) | cytosol | 2.7.8.5 | WP_058247464.1 | -
Phosphatidylglycerol phosphate phosphatase (n-C16:1) | H2O + Phosphatidylglycerophosphate (dihexadec-9-enoyl, n-C16:1) => Phosphatidylglycerol (dihexadec-9-enoyl, n-C16:1) + Phosphate | cytosol | 3.1.3.27 | WP_058246727.1 | -
Phosphatidylserine syntase (n-C16:1) | CDP-1,2-dihexadec-9-enoylglycerol + L-Serine => CMP + H+ + Phosphatidylserine (dihexadec-9-enoyl, n-C16:1) | cytosol | 2.7.8.8 | WP_058245733.1 | -
Phosphatidylserine decarboxylase (n-C16:1) | H+ + Phosphatidylserine (dihexadec-9-enoyl, n-C16:1) => CO2 + Phosphatidylethanolamine (dihexadec-9enoyl, n-C16:1) | cytosol | 4.1.1.65 | - | -
Acyl-(acyl carrier protein):phosphate acyltransferase (C18:0) | H+ + Octadecanoyl-ACP (n-C18:0ACP) + Phosphate => Acyl carrier protein + Octadecanoyl-phosphate (n-C18:0) | cytosol | - | WP_058246877.1 or (WP_058246877.1 and WP_058248321.1) | -
Acyl-phosphate:glycerol-3-phosphate acyltransferase (C18:0) | Glycerol 3-phosphate + Octadecanoyl-phosphate (n-C18:0) => 1-octadecanoyl-sn-glycerol 3-phosphate + H+ + Phosphate | cytosol | - | WP_058245810.1 | -
1-octadecanoyl-sn-glycerol 3-phosphate O-acyltransferase (n-C18:0) | 1-octadecanoyl-sn-glycerol 3-phosphate + Octadecanoyl-ACP (n-C18:0ACP) => Acyl carrier protein + 1,2-dioctadecanoyl-sn-glycerol 3-phosphate | cytosol | 2.3.1.51 | - | -
CDP-diacylglycerol synthetase (n-C18:0) | CTP + H+ + 1,2-dioctadecanoyl-sn-glycerol 3-phosphate => CDP-1,2-dioctadecanoylglycerol + Diphosphate | cytosol | 2.7.7.41 | WP_058246848.1 | -
Phosphatidylglycerol synthase (n-C18:0) | CDP-1,2-dioctadecanoylglycerol + Glycerol 3-phosphate => CMP + H+ + Phosphatidylglycerophosphate (dioctadecanoyl, n-C18:0) | cytosol | 2.7.8.5 | WP_058247464.1 | -
Phosphatidylglycerol phosphate phosphatase (n-C18:0) | H2O + Phosphatidylglycerophosphate (dioctadecanoyl, n-C18:0) => Phosphatidylglycerol (dioctadecanoyl, n-C18:0) + Phosphate | cytosol | 3.1.3.27 | WP_058246727.1 | -
Phosphatidylserine syntase (n-C18:0) | CDP-1,2-dioctadecanoylglycerol + L-Serine => CMP + H+ + Phosphatidylserine (dioctadecanoyl, n-C18:0) | cytosol | 2.7.8.8 | WP_058245733.1 | -
Phosphatidylserine decarboxylase (n-C18:0) | H+ + Phosphatidylserine (dioctadecanoyl, n-C18:0) => CO2 + Phosphatidylethanolamine (dioctadecanoyl, n-C18:0) | cytosol | 4.1.1.65 | - | -
Acyl-(acyl carrier protein):phosphate acyltransferase (C18:1) | H+ + Cis-octadec-11-enoyl-[acyl-carrier protein] (n-C18:1) + Phosphate => Acyl carrier protein + Octadecanoyl-phosphate (n-C18:1) | cytosol | - | WP_058246877.1 or (WP_058246877.1 and WP_058248321.1) | -
Acyl-phosphate:glycerol-3-phosphate acyltransferase (C18:1) | Glycerol 3-phosphate + Octadecanoyl-phosphate (n-C18:1) => 1-octadec-11-enoyl-sn-glycerol 3-phosphate + H+ + Phosphate | cytosol | - | WP_058245810.1 | -
1-octadec-7-enoyl-sn-glycerol 3-phosphate O-acyltransferase (n-C18:1) | 1-octadec-11-enoyl-sn-glycerol 3-phosphate + Cis-octadec-11-enoyl-[acyl-carrier protein] (n-C18:1) => Acyl carrier protein + 1,2-dioctadec-11-enoyl-sn-glycerol 3-phosphate | cytosol | 2.3.1.51 | - | -
CDP-diacylglycerol synthetase (n-C18:1) | CTP + H+ + 1,2-dioctadec-11-enoyl-sn-glycerol 3-phosphate => CDP-1,2-dioctadec-11-enoylglycerol + Diphosphate | cytosol | 2.7.7.41 | WP_058246848.1 | -
Phosphatidylglycerol synthase (n-C18:1) | CDP-1,2-dioctadec-11-enoylglycerol + Glycerol 3-phosphate => CMP + H+ + Phosphatidylglycerophosphate (dioctadec-11-enoyl, n-C18:1) | cytosol | 2.7.8.5 | WP_058247464.1 | -
Phosphatidylglycerol phosphate phosphatase (n-C18:1) | H2O + Phosphatidylglycerophosphate (dioctadec-11-enoyl, n-C18:1) => Phosphatidylglycerol (dioctadec-11-enoyl, n-C18:1) + Phosphate | cytosol | 3.1.3.27 | WP_058246727.1 | -
Phosphatidylserine syntase (n-C18:1) | CDP-1,2-dioctadec-11-enoylglycerol + L-Serine => CMP + H+ + Phosphatidylserine (dioctadec-11-enoyl, n-C18:1) | cytosol | 2.7.8.8 | WP_058245733.1 | -
Phosphatidylserine decarboxylase (n-C18:1) | H+ + Phosphatidylserine (dioctadec-11-enoyl, n-C18:1) => CO2 + Phosphatidylethanolamine (dioctadec-11-enoyl, n-C18:1) | cytosol | 4.1.1.65 | - | -
Aldose reductase (acetol) | Acetol + H+ + NADH => (R)-Propane-1,2-diol + NAD+ | cytosol | - | - | -
Glycerophosphodiester phosphodiesterase (Glycerophosphocholine) | Sn-Glycero-3-phosphocholine + H2O => Choline + Glycerol 3-phosphate + H+ | cytosol | 3.1.4.46 | WP_058245692.1 or WP_058247475.1 | -
Glycerol-3-phosphate acyltransferase (C12:0) | Dodecanoyl-ACP (n-C12:0ACP) + Glycerol 3-phosphate => 1-dodecanoyl-sn-glycerol 3-phosphate + Acyl carrier protein | cytosol | 2.3.1.15 | WP_058247240.1 | -
Glycerol-3-phosphate acyltransferase (C16:0) | Glycerol 3-phosphate + Palmitoyl-ACP (n-C16:0ACP) => 1-hexadecanoyl-sn-glycerol 3-phosphate + Acyl carrier protein | cytosol | 2.3.1.15 | WP_058247240.1 | -
Glycerol-3-phosphate acyltransferase (C16:1) | Glycerol 3-phosphate + Cis-hexadec-9-enoyl-[acyl-carrier protein] (n-C16:1) => 1-hexadec-9-enoyl-sn-glycerol 3-phosphate + Acyl carrier protein | cytosol | 2.3.1.15 | WP_058247240.1 | -
Glycerol-3-phosphate acyltransferase (C18:0) | Glycerol 3-phosphate + Octadecanoyl-ACP (n-C18:0ACP) => 1-octadecanoyl-sn-glycerol 3-phosphate + Acyl carrier protein | cytosol | 2.3.1.15 | WP_058247240.1 | -
Glycerol-3-phosphate acyltransferase (C18:1) | Glycerol 3-phosphate + Cis-octadec-11-enoyl-[acyl-carrier protein] (n-C18:1) => 1-octadec-11-enoyl-sn-glycerol 3-phosphate + Acyl carrier protein | cytosol | 2.3.1.15 | WP_058247240.1 | -
Glycerol-3-phosphate dehydrogenase (NAD) | Glycerol 3-phosphate + NAD+ <=> Dihydroxyacetone phosphate + H+ + NADH | cytosol | 1.1.1.94 | WP_058247997.1 | -
Glycerophosphodiester phosphodiesterase (Glycerophosphoserine) | Glycerophosphoserine + H2O => Glycerol 3-phosphate + H+ + L-Serine | cytosol | 3.1.4.46 | WP_058245692.1 or WP_058247475.1 | -
Glycerophosphodiester phosphodiesterase (Glycerophosphoglycerol) | Glycerophosphoglycerol + H2O => Glycerol + Glycerol 3-phosphate + H+ | cytosol | 3.1.4.46 | WP_058245692.1 or WP_058247475.1 | -
Glycerophosphodiester phosphodiesterase (Glycerophosphoinositol) | Sn-Glycero-3-phospho-1-inositol + H2O => Glycerol 3-phosphate + H+ + Myo-Inositol | cytosol | 3.1.4.44 | WP_058245692.1 or WP_058247475.1 | -
Lysophospholipase L2 (2-acylglycerophosphoethanolamine, n-C16:0) | 2-Acyl-sn-glycero-3-phosphoethanolamine (n-C16:0) + H2O => Sn-Glycero-3-phosphoethanolamine + H+ + Hexadecanoate (n-C16:0) | cytosol | 3.1.1.5 | WP_058246346.1 | -
Glycerophosphodiester phosphodiesterase (Glycerophosphoethanolamine) | Sn-Glycero-3-phosphoethanolamine + H2O => Ethanolamine + Glycerol 3-phosphate + H+ | cytosol | 3.1.4.46 | WP_058245692.1 or WP_058247475.1 | -
Lysophospholipase L2 (2-acylglycerophosphoethanolamine, n-C18:0) | 2-Acyl-sn-glycero-3-phosphoethanolamine (n-C18:0) + H2O => Sn-Glycero-3-phosphoethanolamine + H+ + Octadecanoate (n-C18:0) | cytosol | 3.1.1.5 | WP_058246346.1 | -
Phosphatidylglycerol phosphate phosphatase (periplasm, n-C14:0) | H2O + Phosphatidylglycerophosphate (didodecanoyl, n-C12:0) => Phosphatidylglycerol (didodecanoyl, n-C12:0) + Phosphate | periplasm | 3.1.3.27 | WP_058246727.1 | -
Phospholipase A2 (phosphatidylglycerol, n-C12:0) (periplasm) | H2O + Phosphatidylglycerol (didodecanoyl, n-C12:0) => 1-Acyl-sn-glycero-3-phosphoglycerol (n-C12:0) + Dodecanoate (n-C12:0) + H+ | periplasm | - | - | -
Lysophospholipase L1 (2-acylglycerophosphoglycerol, n-C12:0) (periplasm) | 1-Acyl-sn-glycero-3-phosphoglycerol (n-C12:0) + H2O => Dodecanoate (n-C12:0) + Glycerophosphoglycerol + H+ | periplasm | - | WP_058247813.1 | -
Phosphatidylglycerol phosphate phosphatase (periplasm, n-C14:0) | H2O + Phosphatidylglycerophosphate (ditetradecanoyl, n-C14:0) => Phosphatidylglycerol (ditetradecanoyl, n-C14:0) + Phosphate | periplasm | - | - | -
Phospholipase A2 (phosphatidylglycerol, n-C14:0) (periplasm) | H2O + Phosphatidylglycerol (ditetradecanoyl, n-C14:0) => 1-Acyl-sn-glycero-3-phosphoglycerol (n-C14:0) + H+ + Tetradecanoate (n-C14:0) | periplasm | - | - | -
Lysophospholipase L1 (2-acylglycerophosphoglycerol, n-C14:0) (periplasm) | 1-Acyl-sn-glycero-3-phosphoglycerol (n-C14:0) + H2O => Glycerophosphoglycerol + H+ + Tetradecanoate (n-C14:0) | periplasm | - | WP_058247813.1 | -
Phosphatidylglycerol phosphate phosphatase (periplasm, n-C14:1) | H2O + Phosphatidylglycerophosphate (ditetradec-7-enoyl, n-C14:1) => Phosphatidylglycerol (ditetradec-7-enoyl, n-C14:1) + Phosphate | periplasm | - | - | -
Phospholipase A2 (phosphatidylglycerol, n-C14:1) (periplasm) | H2O + Phosphatidylglycerol (ditetradec-7-enoyl, n-C14:1) => 1-Acyl-sn-glycero-3-phosphoglycerol (n-C14:1) + H+ + Tetradecenoate (n-C14:1) | periplasm | - | - | -
Lysophospholipase L1 (2-acylglycerophosphoglycerol, n-C14:1) (periplasm) | 1-Acyl-sn-glycero-3-phosphoglycerol (n-C14:1) + H2O => Glycerophosphoglycerol + H+ + Tetradecenoate (n-C14:1) | periplasm | - | WP_058247813.1 | -
Phosphatidylglycerol phosphate phosphatase (periplasm, n-C16:0) | H2O + Phosphatidylglycerophosphate (dihexadecanoyl, n-C16:0) => Phosphatidylglycerol (dihexadecanoyl, n-C16:0) + Phosphate | periplasm | 3.1.3.27 | WP_058246727.1 | -
Phospholipase A2 (phosphatidylglycerol, n-C16:0) (periplasm) | H2O + Phosphatidylglycerol (dihexadecanoyl, n-C16:0) => 1-Acyl-sn-glycero-3-phosphoglycerol (n-C16:0) + H+ + Hexadecanoate (n-C16:0) | periplasm | - | - | -
Lysophospholipase L1 (2-acylglycerophosphoglycerol, n-C16:0) (periplasm) | 1-Acyl-sn-glycero-3-phosphoglycerol (n-C16:0) + H2O => Glycerophosphoglycerol + H+ + Hexadecanoate (n-C16:0) | periplasm | - | WP_058247813.1 | -
Phosphatidylglycerol phosphate phosphatase (periplasm, n-C16:1) | H2O + Phosphatidylglycerophosphate (dihexadec-9-enoyl, n-C16:1) => Phosphatidylglycerol (dihexadec-9-enoyl, n-C16:1) + Phosphate | periplasm | 3.1.3.27 | WP_058246727.1 | -
Phospholipase A2 (phosphatidylglycerol, n-C16:1) (periplasm) | H2O + Phosphatidylglycerol (dihexadec-9-enoyl, n-C16:1) => 1-Acyl-sn-glycero-3-phosphoglycerol (n-C16:1) + H+ + Hexadecenoate (n-C16:1) | periplasm | - | - | -
Lysophospholipase L1 (2-acylglycerophosphoglycerol, n-C16:1) (periplasm) | 1-Acyl-sn-glycero-3-phosphoglycerol (n-C16:1) + H2O => Glycerophosphoglycerol + H+ + Hexadecenoate (n-C16:1) | periplasm | - | WP_058247813.1 | -
Phosphatidylglycerol phosphate phosphatase (periplasm, n-C18:0) | H2O + Phosphatidylglycerophosphate (dioctadecanoyl, n-C18:0) => Phosphatidylglycerol (dioctadecanoyl, n-C18:0) + Phosphate | periplasm | 3.1.3.27 | WP_058246727.1 | -
Phospholipase A2 (phosphatidylglycerol, n-C18:0) (periplasm) | H2O + Phosphatidylglycerol (dioctadecanoyl, n-C18:0) => 1-Acyl-sn-glycero-3-phosphoglycerol (n-C18:0) + H+ + Octadecanoate (n-C18:0) | periplasm | - | - | -
Lysophospholipase L1 (2-acylglycerophosphoglycerol, n-C18:0) (periplasm) | 1-Acyl-sn-glycero-3-phosphoglycerol (n-C18:0) + H2O => Glycerophosphoglycerol + H+ + Octadecanoate (n-C18:0) | periplasm | - | WP_058247813.1 | -
Phosphatidylglycerol phosphate phosphatase (periplasm, n-C18:1) | H2O + Phosphatidylglycerophosphate (dioctadec-11-enoyl, n-C18:1) => Phosphatidylglycerol (dioctadec-11-enoyl, n-C18:1) + Phosphate | periplasm | 3.1.3.27 | WP_058246727.1 | -
Phospholipase A2 (phosphatidylglycerol, n-C18:1) (periplasm) | H2O + Phosphatidylglycerol (dioctadec-11-enoyl, n-C18:1) => 1-Acyl-sn-glycero-3-phosphoglycerol (n-C18:1) + H+ + Octadecenoate (n-C18:1) | periplasm | - | - | -
Lysophospholipase L1 (2-acylglycerophosphoglycerol, n-C18:1) (periplasm) | 1-Acyl-sn-glycero-3-phosphoglycerol (n-C18:1) + H2O => Glycerophosphoglycerol + H+ + Octadecenoate (n-C18:1) | periplasm | - | WP_058247813.1 | -
Phospholipase A1 (phosphatidylethanolamine, n-C16:0) (periplasm) | H2O + Phosphatidylethanolamine (dihexadecanoyl, n-C16:0) => 2-Acyl-sn-glycero-3-phosphoethanolamine (n-C16:0) + H+ + Hexadecanoate (n-C16:0) | periplasm | 3.1.1.32 | - | -
Phospholipase A1 (phosphatidylethanolamine, n-C18:0) (periplasm) | H2O + Phosphatidylethanolamine (dioctadecanoyl, n-C18:0) => 2-Acyl-sn-glycero-3-phosphoethanolamine (n-C18:0) + H+ + Octadecanoate (n-C18:0) | periplasm | 3.1.1.32 | - | -
Phospholipase A2 (phosphatidate, n-C12:0) (periplasm) | H2O + 1,2-didodecanoyl-sn-glycerol 3-phosphate => 1-dodecanoyl-sn-glycerol 3-phosphate + Dodecanoate (n-C12:0) + H+ | periplasm | 3.1.1.4 | - | -
Lysophospholipase L1 (2-acylglycerophosphotidate, n-C12:0) (periplasm) | 1-dodecanoyl-sn-glycerol 3-phosphate + H2O => Dodecanoate (n-C12:0) + Glycerol 3-phosphate + H+ | periplasm | 3.1.1.5 | WP_058247813.1 | -
Phospholipase A2 (phosphatidate, n-C14:0) (periplasm) | H2O + 1,2-ditetradecanoyl-sn-glycerol 3-phosphate => 1-tetradecanoyl-sn-glycerol 3-phosphate + H+ + Tetradecanoate (n-C14:0) | periplasm | 3.1.1.4 | - | -
Lysophospholipase L1 (2-acylglycerophosphotidate, n-C14:0) (periplasm) | 1-tetradecanoyl-sn-glycerol 3-phosphate + H2O => Glycerol 3-phosphate + H+ + Tetradecanoate (n-C14:0) | periplasm | 3.1.1.5 | WP_058247813.1 | -
Phospholipase A2 (phosphatidate, n-C14:1) (periplasm) | H2O + 1,2-ditetradec-7-enoyl-sn-glycerol 3-phosphate => 1-tetradec-7-enoyl-sn-glycerol 3-phosphate + H+ + Tetradecenoate (n-C14:1) | periplasm | 3.1.1.4 | - | -
Lysophospholipase L1 (2-acylglycerophosphotidate, n-C14:1) (periplasm) | 1-tetradec-7-enoyl-sn-glycerol 3-phosphate + H2O => Glycerol 3-phosphate + H+ + Tetradecenoate (n-C14:1) | periplasm | 3.1.1.5 | WP_058247813.1 | -
Phospholipase A2 (phosphatidate, n-C16:0) (periplasm) | H2O + 1,2-dihexadecanoyl-sn-glycerol 3-phosphate => 1-hexadecanoyl-sn-glycerol 3-phosphate + H+ + Hexadecanoate (n-C16:0) | periplasm | 3.1.1.4 | - | -
Lysophospholipase L1 (2-acylglycerophosphotidate, n-C16:0) (periplasm) | 1-hexadecanoyl-sn-glycerol 3-phosphate + H2O => Glycerol 3-phosphate + H+ + Hexadecanoate (n-C16:0) | periplasm | 3.1.1.5 | WP_058247813.1 | -
Phospholipase A2 (phosphatidate, n-C16:1) (periplasm) | H2O + 1,2-dihexadec-9-enoyl-sn-glycerol 3-phosphate => 1-hexadec-9-enoyl-sn-glycerol 3-phosphate + H+ + Hexadecenoate (n-C16:1) | periplasm | - | - | -
Lysophospholipase L1 (2-acylglycerophosphotidate, n-C16:1) (periplasm) | 1-hexadec-9-enoyl-sn-glycerol 3-phosphate + H2O => Glycerol 3-phosphate + H+ + Hexadecenoate (n-C16:1) | periplasm | - | WP_058247813.1 | -
Phospholipase A2 (phosphatidate, n-C18:0) (periplasm) | H2O + 1,2-dioctadecanoyl-sn-glycerol 3-phosphate => 1-octadecanoyl-sn-glycerol 3-phosphate + H+ + Octadecanoate (n-C18:0) | periplasm | 3.1.1.4 | - | -
Lysophospholipase L1 (2-acylglycerophosphotidate, n-C18:0) (periplasm) | 1-octadecanoyl-sn-glycerol 3-phosphate + H2O => Glycerol 3-phosphate + H+ + Octadecanoate (n-C18:0) | periplasm | 3.1.1.5 | WP_058247813.1 | -
Phospholipase A2 (phosphatidate, n-C18:1) (periplasm) | H2O + 1,2-dioctadec-11-enoyl-sn-glycerol 3-phosphate => 1-octadec-11-enoyl-sn-glycerol 3-phosphate + H+ + Octadecenoate (n-C18:1) | periplasm | - | - | -
Lysophospholipase L1 (2-acylglycerophosphotidate, n-C18:1) (periplasm) | 1-octadec-11-enoyl-sn-glycerol 3-phosphate + H2O => Glycerol 3-phosphate + H+ + Octadecenoate (n-C18:1) | periplasm | - | WP_058247813.1 | -
Phospholipase A2 (phosphatidylethanolamine, n-C12:0) (periplasm) | H2O + Phosphatidylethanolamine (didodecanoyl, n-C12:0) => 1-Acyl-sn-glycero-3-phosphoethanolamine (n-C12:0) + Dodecanoate (n-C12:0) + H+ | periplasm | - | - | -
Lysophospholipase L1 (2-acylglycerophosphoethanolamine, n-C12:0) (periplasm) | 1-Acyl-sn-glycero-3-phosphoethanolamine (n-C12:0) + H2O => Dodecanoate (n-C12:0) + Sn-Glycero-3-phosphoethanolamine + H+ | periplasm | - | WP_058247813.1 | -
Phospholipase A2 (phosphatidylethanolamine, n-C14:0) (periplasm) | H2O + Phosphatidylethanolamine (ditetradecanoyl, n-C14:0) => 1-Acyl-sn-glycero-3-phosphoethanolamine (n-C14:0) + H+ + Tetradecanoate (n-C14:0) | periplasm | - | - | -
Lysophospholipase L1 (2-acylglycerophosphoethanolamine, n-C14:0) (periplasm) | 1-Acyl-sn-glycero-3-phosphoethanolamine (n-C14:0) + H2O => Sn-Glycero-3-phosphoethanolamine + H+ + Tetradecanoate (n-C14:0) | periplasm | - | WP_058247813.1 | -
Phospholipase A2 (phosphatidylethanolamine, n-C14:1) (periplasm) | H2O + Phosphatidylethanolamine (ditetradec-7-enoyl, n-C14:1) => 1-Acyl-sn-glycero-3-phosphoethanolamine (n-C14:1) + H+ + Tetradecenoate (n-C14:1) | periplasm | - | - | -
Lysophospholipase L1 (2-acylglycerophosphoethanolamine, n-C14:1) (periplasm) | 1-Acyl-sn-glycero-3-phosphoethanolamine (n-C14:1) + H2O => Sn-Glycero-3-phosphoethanolamine + H+ + Tetradecenoate (n-C14:1) | periplasm | - | WP_058247813.1 | -
Phospholipase A2 (phosphatidylethanolamine, n-C16:1) (periplasm) | H2O + Phosphatidylethanolamine (dihexadec-9enoyl, n-C16:1) => 1-Acyl-sn-glycero-3-phosphoethanolamine (n-C16:1) + H+ + Hexadecenoate (n-C16:1) | periplasm | - | - | -
Lysophospholipase L1 (2-acylglycerophosphoethanolamine, n-C16:1) (periplasm) | 1-Acyl-sn-glycero-3-phosphoethanolamine (n-C16:1) + H2O => Sn-Glycero-3-phosphoethanolamine + H+ + Hexadecenoate (n-C16:1) | periplasm | - | WP_058247813.1 | -
Phospholipase A2 (phosphatidylethanolamine, n-C18:1) (periplasm) | H2O + Phosphatidylethanolamine (dioctadec-11-enoyl, n-C18:1) => 1-Acyl-sn-glycero-3-phosphoethanolamine (n-C18:1) + H+ + Octadecenoate (n-C18:1) | periplasm | - | - | -
Lysophospholipase L1 (2-acylglycerophosphoethanolamine, n-C18:1) (periplasm) | 1-Acyl-sn-glycero-3-phosphoethanolamine (n-C18:1) + H2O => Sn-Glycero-3-phosphoethanolamine + H+ + Octadecenoate (n-C18:1) | periplasm | - | WP_058247813.1 | -

Genes: WP_058246877.1, WP_058248321.1, WP_058247836.1, WP_058245810.1, WP_058246848.1, WP_058247240.1, WP_058247997.1, WP_058245692.1, WP_058247475.1, WP_058247813.1, WP_058246346.1, WP_058246727.1, WP_058247464.1, WP_058245733.1